Aminoacyl-tRNA biosynthesis - Thermobifida halotolerans
KEGG pathway thao00970
Organism: Thermobifida halotolerans (Prokaryotes > Bacteria > Actinomycetota > Thermobifida)
The steps and any description are KEGG's general ones. This genome's genes are matched to them by orthology.
Class: Genetic Information Processing > Translation

Reactions:
* L-Tyrosine => L-Tyrosyl-tRNA(Tyr). ATP + L-Tyrosine + tRNA(Tyr) <=> AMP + Diphosphate + L-Tyrosyl-tRNA(Tyr) (R02918, EC 6.1.1.1). Catalysed by tyrosyl-tRNA synthetase: NI17_012575.
* L-Alanine => L-Alanyl-tRNA. ATP + L-Alanine + tRNA(Ala) <=> AMP + Diphosphate + L-Alanyl-tRNA (R03038, EC 6.1.1.7). Catalysed by alanyl-tRNA synthetase: alaS (NI17_012745).
* L-Arginine => L-Arginyl-tRNA(Arg). ATP + L-Arginine + tRNA(Arg) <=> AMP + Diphosphate + L-Arginyl-tRNA(Arg) (R03646, EC 6.1.1.19). Catalysed by arginyl-tRNA synthetase: argS (NI17_021805), NI17_015000.
* L-Asparaginyl-tRNA(Asn) => L-Aspartyl-tRNA(Asn). L-Asparaginyl-tRNA(Asn) + L-Glutamate + Orthophosphate + ADP <=> L-Aspartyl-tRNA(Asn) + L-Glutamine + ATP + H2O (R04212, EC 6.3.5.6). Catalysed by aspartyl-tRNA(Asn)/glutamyl-tRNA(Gln) amidotransferase subunit A: gatA (NI17_023865); aspartyl-tRNA(Asn)/glutamyl-tRNA(Gln) amidotransferase subunit B: gatB (NI17_023880); aspartyl-tRNA(Asn)/glutamyl-tRNA(Gln) amidotransferase subunit C: gatC (NI17_023860).
* L-Cysteine => L-Cysteinyl-tRNA(Cys). ATP + L-Cysteine + tRNA(Cys) <=> AMP + Diphosphate + L-Cysteinyl-tRNA(Cys) (R03650, EC 6.1.1.16). Catalysed by cysteinyl-tRNA synthetase: NI17_021450.
* Glutaminyl-tRNA => L-Glutamyl-tRNA(Gln). Glutaminyl-tRNA + L-Glutamate + Orthophosphate + ADP <=> L-Glutamyl-tRNA(Gln) + L-Glutamine + ATP + H2O (R03905, EC 6.3.5.7). Catalysed by aspartyl-tRNA(Asn)/glutamyl-tRNA(Gln) amidotransferase subunit A: gatA; aspartyl-tRNA(Asn)/glutamyl-tRNA(Gln) amidotransferase subunit B: gatB; aspartyl-tRNA(Asn)/glutamyl-tRNA(Gln) amidotransferase subunit C: gatC.
* Glycine => Glycyl-tRNA(Gly). ATP + Glycine + tRNA(Gly) <=> AMP + Diphosphate + Glycyl-tRNA(Gly) (R03654, EC 6.1.1.14). Catalysed by glycyl-tRNA synthetase: NI17_001440.
* L-Histidine => L-Histidyl-tRNA(His). ATP + L-Histidine + tRNA(His) <=> AMP + Diphosphate + L-Histidyl-tRNA(His) (R03655, EC 6.1.1.21). Catalysed by histidyl-tRNA synthetase: NI17_000875, hisS (NI17_009500).
* L-Isoleucine => L-Isoleucyl-tRNA(Ile). ATP + L-Isoleucine + tRNA(Ile) <=> AMP + Diphosphate + L-Isoleucyl-tRNA(Ile) (R03656, EC 6.1.1.5). Catalysed by isoleucyl-tRNA synthetase: NI17_003015.
* L-Leucine => L-Leucyl-tRNA. ATP + L-Leucine + tRNA(Leu) <=> AMP + Diphosphate + L-Leucyl-tRNA (R03657, EC 6.1.1.4). Catalysed by leucyl-tRNA synthetase: NI17_013315.
* L-Lysine => L-Lysyl-tRNA. ATP + L-Lysine + tRNA(Lys) <=> AMP + Diphosphate + L-Lysyl-tRNA (R03658, EC 6.1.1.6). Catalysed by lysyl-tRNA synthetase, class II: lysX (NI17_018240).
* L-Methionine => L-Methionyl-tRNA. ATP + L-Methionine + tRNA(Met) <=> AMP + Diphosphate + L-Methionyl-tRNA (R03659, EC 6.1.1.10). Catalysed by methionyl-tRNA synthetase: NI17_022640.
* L-Methionyl-tRNA + 10-Formyltetrahydrofolate <=> Tetrahydrofolate + N-Formylmethionyl-tRNA (R03940, EC 2.1.2.9). Catalysed by methionyl-tRNA formyltransferase: NI17_002780, NI17_005925.
* L-Phenylalanine => L-Phenylalanyl-tRNA(Phe). ATP + L-Phenylalanine + tRNA(Phe) <=> AMP + Diphosphate + L-Phenylalanyl-tRNA(Phe) (R03660, EC 6.1.1.20). Catalysed by phenylalanyl-tRNA synthetase alpha chain: pheS (NI17_012700); phenylalanyl-tRNA synthetase beta chain: NI17_012695.
* L-Proline => L-Prolyl-tRNA(Pro). ATP + L-Proline + tRNA(Pro) <=> AMP + Diphosphate + L-Prolyl-tRNA(Pro) (R03661, EC 6.1.1.15). Catalysed by prolyl-tRNA synthetase: NI17_000955.
* L-Serine => L-Seryl-tRNA(Ser). ATP + L-Serine + tRNA(Ser) <=> AMP + Diphosphate + L-Seryl-tRNA(Ser) (R03662, EC 6.1.1.11). Catalysed by seryl-tRNA synthetase: serS (NI17_020270).
* L-Threonine => L-Threonyl-tRNA(Thr). ATP + L-Threonine + tRNA(Thr) <=> AMP + Diphosphate + L-Threonyl-tRNA(Thr) (R03663, EC 6.1.1.3). Catalysed by threonyl-tRNA synthetase: NI17_012945.
* L-Tryptophan => L-Tryptophanyl-tRNA(Trp). ATP + L-Tryptophan + tRNA(Trp) <=> AMP + Diphosphate + L-Tryptophanyl-tRNA(Trp) (R03664, EC 6.1.1.2). Catalysed by tryptophanyl-tRNA synthetase: NI17_014775.
* L-Valine => L-Valyl-tRNA(Val). ATP + L-Valine + tRNA(Val) <=> AMP + Diphosphate + L-Valyl-tRNA(Val) (R03665, EC 6.1.1.9). Catalysed by valyl-tRNA synthetase: valS (NI17_011875).
* L-Aspartate => L-Aspartyl-tRNA(Asp). tRNA(Asp) + L-Aspartate + ATP <=> L-Aspartyl-tRNA(Asp) + Diphosphate + AMP (R05577, EC 6.1.1.12). Catalysed by aspartyl-tRNA synthetase: aspS (NI17_012835).
* L-Glutamate => L-Glutamyl-tRNA(Glu). tRNA(Glu) + L-Glutamate + ATP <=> L-Glutamyl-tRNA(Glu) + Diphosphate + AMP (R05578, EC 6.1.1.17). Catalysed by glutamyl-tRNA synthetase: NI17_000030.
* L-Serine => L-Seryl-tRNA(Sec). ATP + L-Serine + tRNA(Sec) <=> AMP + Diphosphate + L-Seryl-tRNA(Sec) (R08218, EC 6.1.1.11). Catalysed by seryl-tRNA synthetase: serS.

Other genes on the map:
* NI17_022585: tRNA-Ala [K14218]
* NI17_013430: tRNA-Ala [K14218]
* NI17_013460: tRNA-Ala [K14218]
* NI17_013415: tRNA-Ala [K14218]
* NI17_013835: tRNA-Arg [K14219]
* NI17_015010: tRNA-Arg [K14219]
* NI17_022520: tRNA-Arg [K14219]
* NI17_019050: tRNA-Arg [K14219]
* NI17_001500: tRNA-Asn [K14220]
* NI17_017770: tRNA-Asp [K14221]
* NI17_013020: tRNA-Cys [K14222]
* NI17_000035: tRNA-Gln [K14223]
* NI17_000040: tRNA-Glu [K14224]
* NI17_017775: tRNA-Glu [K14224]
* NI17_000045: tRNA-Glu [K14224]
* NI17_018540: tRNA-Gly [K14225]
* NI17_012980: tRNA-Gly [K14225]
* NI17_012985: tRNA-Gly [K14225]
* NI17_013015: tRNA-Gly [K14225]
* NI17_013635: tRNA-Gly [K14225]
* NI17_014130: tRNA-His [K14226]
* NI17_019910: tRNA-Ile [K14227]
* NI17_017070: tRNA-Leu [K14228]
* NI17_019470: tRNA-Leu [K14228]
* NI17_014415: tRNA-Lys [K14229]
* NI17_014395: tRNA-Lys [K14229]
* NI17_016330: tRNA-Met [K14230]
* NI17_023460: tRNA-Met [K14230]
* NI17_023475: tRNA-Met [K14230]
* NI17_001595: tRNA-Ile [K14230]
* NI17_017765: tRNA-Phe [K14231]
* NI17_010610: tRNA-Pro [K14232]
* NI17_020840: tRNA-Pro [K14232]
* NI17_018810: tRNA-Ser [K14233]
* NI17_020360: tRNA-Ser [K14233]
* NI17_016335: tRNA-Thr [K14234]
* NI17_017010: tRNA-Thr [K14234]
* NI17_016290: tRNA-Trp [K14235]
* NI17_012990: tRNA-Val [K14237]
* NI17_013025: tRNA-Val [K14237]
